A KEGG organism pathway
Organism: Mercenaria mercenaria (northern quahog) (Eukaryotes > Animals > other Protostomes > Mollusks)
Derived from the reference map by orthology, which does not show that the pathway is active here.

Reaction sequence 1
Step 1: 1D-myo-Inositol 1,3,4,5-tetrakisphosphate => 1D-myo-Inositol 1,3,4-trisphosphate. 1D-myo-Inositol 1,3,4,5-tetrakisphosphate + H2O <=> 1D-myo-Inositol 1,3,4-trisphosphate + Orthophosphate (R03430, EC 3.1.3.56). Catalysed by inositol polyphosphate 5-phosphatase INPP5A: 128559613; inositol polyphosphate 5-phosphatase INPP5J/K: 123535498.
Step 2: 1D-myo-Inositol 1,3,4-trisphosphate => D-myo-Inositol 3,4-bisphosphate. 1D-myo-Inositol 1,3,4-trisphosphate + H2O <=> D-myo-Inositol 3,4-bisphosphate + Orthophosphate (R03427, EC 3.1.3.57). Catalysed by inositol polyphosphate 1-phosphatase: 123531621.
Step 3: D-myo-Inositol 3,4-bisphosphate => 1D-myo-Inositol 3-phosphate. D-myo-Inositol 3,4-bisphosphate + H2O <=> 1D-myo-Inositol 3-phosphate + Orthophosphate (R04372, EC 3.1.3.66). Catalysed by inositol polyphosphate-4-phosphatase: 123557680.
Step 4: 1D-myo-Inositol 3-phosphate => myo-Inositol. 1D-myo-Inositol 3-phosphate + H2O <=> myo-Inositol + Orthophosphate (R01187, EC 3.1.3.25). Catalysed by myo-inositol-1(or 4)-monophosphatase: 123549515.

Reaction sequence 2
Step 1: 1D-myo-Inositol 1,3,4-trisphosphate => 1D-myo-Inositol 1,3,4,6-tetrakisphosphate. ATP + 1D-myo-Inositol 1,3,4-trisphosphate <=> ADP + 1D-myo-Inositol 1,3,4,6-tetrakisphosphate (R03429, EC 2.7.1.159). Catalysed by inositol-1,3,4-trisphosphate 5/6-kinase / inositol-tetrakisphosphate 1-kinase: 123531371.
Step 2: 1D-myo-Inositol 1,3,4,6-tetrakisphosphate => 1D-myo-Inositol 1,3,4,5,6-pentakisphosphate. ATP + 1D-myo-Inositol 1,3,4,6-tetrakisphosphate <=> ADP + 1D-myo-Inositol 1,3,4,5,6-pentakisphosphate (R03478, EC 2.7.1.140). Catalysed by inositol-polyphosphate multikinase: 123565033.
Step 3: 1D-myo-Inositol 1,3,4,5,6-pentakisphosphate => Phytic acid. Phytic acid + ADP <=> 1D-myo-Inositol 1,3,4,5,6-pentakisphosphate + ATP (R05202, EC 2.7.1.158). Catalysed by inositol-pentakisphosphate 2-kinase: 123528443.

Reaction sequence 3 (genes listed for only part of it)
Step 1: 1-Phosphatidyl-D-myo-inositol => 1-Phosphatidyl-1D-myo-inositol 4-phosphate. ATP + 1-Phosphatidyl-D-myo-inositol <=> ADP + 1-Phosphatidyl-1D-myo-inositol 4-phosphate (R03361, EC 2.7.1.67). Catalysed by phosphatidylinositol 4-kinase A: 123533131; phosphatidylinositol 4-kinase type 2: 128559388; phosphatidylinositol 4-kinase B: 123541462.
Step 2: 1-Phosphatidyl-1D-myo-inositol 4-phosphate => 1-Phosphatidyl-D-myo-inositol 4,5-bisphosphate. ATP + 1-Phosphatidyl-1D-myo-inositol 4-phosphate <=> ADP + 1-Phosphatidyl-D-myo-inositol 4,5-bisphosphate (R03469, EC 2.7.1.68). Catalysed by phosphatidylinositol-4-phosphate 5-kinase-like protein 1: 123552016.
Step 3: 1-Phosphatidyl-D-myo-inositol 4,5-bisphosphate => D-myo-Inositol 1,4,5-trisphosphate. 1-Phosphatidyl-D-myo-inositol 4,5-bisphosphate + H2O <=> D-myo-Inositol 1,4,5-trisphosphate + 1,2-Diacyl-sn-glycerol (R03435, EC 3.1.4.11). Catalysed by phosphatidylinositol phospholipase C, gamma-1: 123550511; phosphatidylinositol phospholipase C, delta: 123537582; phosphatidylinositol phospholipase C, epsilon: 123546334.
Step 4: D-myo-Inositol 1,4,5-trisphosphate => 1D-myo-Inositol 1,3,4,5-tetrakisphosphate. Reaction R03433. No gene is listed for this step.

Further reactions
1-Phosphatidyl-D-myo-inositol => Inositol 1-phosphate. 1-Phosphatidyl-D-myo-inositol + H2O <=> Inositol 1-phosphate + 1,2-Diacyl-sn-glycerol (R03332, EC 3.1.4.11). Catalysed by phosphatidylinositol phospholipase C, gamma-1: 123550511; phosphatidylinositol phospholipase C, delta: 123537582; phosphatidylinositol phospholipase C, epsilon: 123546334.
Inositol 1-phosphate => myo-Inositol. Inositol 1-phosphate + H2O <=> myo-Inositol + Orthophosphate (R01185, EC 3.1.3.25). Catalysed by myo-inositol-1(or 4)-monophosphatase: 123549515.
myo-Inositol <=> 2,4,6/3,5-Pentahydroxycyclohexanone. myo-Inositol + NAD+ <=> 2,4,6/3,5-Pentahydroxycyclohexanone + NADH + H+ (R01183, EC 1.1.1.18). Catalysed by myo-inositol 2-dehydrogenase / D-chiro-inositol 1-dehydrogenase: 123554641.
3-Oxopropanoate => Acetyl-CoA. 3-Oxopropanoate + CoA + NAD+ <=> Acetyl-CoA + CO2 + NADH + H+ (R00705, EC 1.2.1.18, 1.2.1.27). Catalysed by malonate-semialdehyde dehydrogenase (acetylating) / methylmalonate-semialdehyde dehydrogenase: 123539975.
3-Oxopropanoate => Acetyl-CoA. 3-Oxopropanoate + CoA + NADP+ <=> Acetyl-CoA + CO2 + NADPH + H+ (R00706, EC 1.2.1.18). Catalysed by malonate-semialdehyde dehydrogenase (acetylating) / methylmalonate-semialdehyde dehydrogenase: 123539975.
Glycerone phosphate => D-Glyceraldehyde 3-phosphate. D-Glyceraldehyde 3-phosphate <=> Glycerone phosphate (R01015, EC 5.3.1.1). Catalysed by triosephosphate isomerase (TIM): 123527686.
myo-Inositol => 1-Phosphatidyl-D-myo-inositol. CDP-diacylglycerol + myo-Inositol <=> CMP + 1-Phosphatidyl-D-myo-inositol (R01802, EC 2.7.8.11). Catalysed by CDP-diacylglycerol--inositol 3-phosphatidyltransferase: 123534884.
1-Phosphatidyl-D-myo-inositol => 1-Phosphatidyl-1D-myo-inositol 3-phosphate. ATP + 1-Phosphatidyl-D-myo-inositol <=> ADP + 1-Phosphatidyl-1D-myo-inositol 3-phosphate (R03362, EC 2.7.1.137, 2.7.1.154). Catalysed by phosphatidylinositol 3-kinase: 128558998; phosphatidylinositol-4-phosphate 3-kinase: 123536860.
1-Phosphatidyl-1D-myo-inositol 3-phosphate => 1-Phosphatidyl-D-myo-inositol. 1-Phosphatidyl-1D-myo-inositol 3-phosphate + H2O <=> 1-Phosphatidyl-D-myo-inositol + Orthophosphate (R03363, EC 3.1.3.67). Catalysed by phosphatidylinositol-3,4,5-trisphosphate 3-phosphatase and dual-specificity protein phosphatase PTEN: 123562037.
Phosphatidylinositol-3,4,5-trisphosphate => 1-Phosphatidyl-D-myo-inositol 4,5-bisphosphate. Phosphatidylinositol-3,4,5-trisphosphate + H2O <=> 1-Phosphatidyl-D-myo-inositol 4,5-bisphosphate + Orthophosphate (R04513, EC 3.1.3.67). Catalysed by phosphatidylinositol-3,4,5-trisphosphate 3-phosphatase and dual-specificity protein phosphatase PTEN: 123562037.
1-Phosphatidyl-D-myo-inositol 4,5-bisphosphate => 1-Phosphatidyl-1D-myo-inositol 4-phosphate. 1-Phosphatidyl-D-myo-inositol 4,5-bisphosphate + H2O <=> 1-Phosphatidyl-1D-myo-inositol 4-phosphate + Orthophosphate (R04404, EC 3.1.3.36). Catalysed by inositol polyphosphate 5-phosphatase INPP5B/F: 123551873; inositol polyphosphate 5-phosphatase INPP5E: 123544077; synaptojanin: 123535932.
1-Phosphatidyl-1D-myo-inositol 4-phosphate => 1-Phosphatidyl-1D-myo-inositol 3,4-bisphosphate. ATP + 1-Phosphatidyl-1D-myo-inositol 4-phosphate <=> ADP + 1-Phosphatidyl-1D-myo-inositol 3,4-bisphosphate (R05795, EC 2.7.1.154). Catalysed by phosphatidylinositol-4-phosphate 3-kinase: 123536860.
1-Phosphatidyl-1D-myo-inositol 3,4-bisphosphate => 1-Phosphatidyl-1D-myo-inositol 3-phosphate. 1-Phosphatidyl-1D-myo-inositol 3,4-bisphosphate + H2O <=> 1-Phosphatidyl-1D-myo-inositol 3-phosphate + Orthophosphate (R07299, EC 3.1.3.66). Catalysed by inositol polyphosphate-4-phosphatase: 123557680.
1-Phosphatidyl-1D-myo-inositol 3-phosphate => 1-Phosphatidyl-1D-myo-inositol 3,5-bisphosphate. ATP + 1-Phosphatidyl-1D-myo-inositol 3-phosphate <=> ADP + 1-Phosphatidyl-1D-myo-inositol 3,5-bisphosphate (R05802, EC 2.7.1.150). Catalysed by 1-phosphatidylinositol-3-phosphate 5-kinase: 123541099.
1-Phosphatidyl-1D-myo-inositol 3,5-bisphosphate => 1-Phosphatidyl-1D-myo-inositol 5-phosphate. 1-Phosphatidyl-1D-myo-inositol 3,5-bisphosphate + H2O <=> 1-Phosphatidyl-1D-myo-inositol 5-phosphate + Orthophosphate (R10928, EC 3.1.3.95). Catalysed by myotubularin-related protein 1/2: 123558026; myotubularin-related protein 3/4: 123533952; myotubularin-related protein 6/7/8: 123557428; myotubularin-related protein 14: 123530068.
1-Phosphatidyl-1D-myo-inositol 5-phosphate => 1-Phosphatidyl-D-myo-inositol 4,5-bisphosphate. ATP + 1-Phosphatidyl-1D-myo-inositol 5-phosphate <=> ADP + 1-Phosphatidyl-D-myo-inositol 4,5-bisphosphate (R05803, EC 2.7.1.149). Catalysed by 1-phosphatidylinositol-5-phosphate 4-kinase: 123532218.
Phosphatidylinositol-3,4,5-trisphosphate => 1-Phosphatidyl-1D-myo-inositol 3,4-bisphosphate. Phosphatidylinositol-3,4,5-trisphosphate + H2O <=> 1-Phosphatidyl-1D-myo-inositol 3,4-bisphosphate + Orthophosphate (R09827, EC 3.1.3.36, 3.1.3.86). Catalysed by inositol polyphosphate 5-phosphatase INPP5B/F: 123551873; phosphatidylinositol-3,4,5-trisphosphate 5-phosphatase 2: 123553948; inositol polyphosphate 5-phosphatase INPP5E: 123544077; synaptojanin: 123535932.
1-Phosphatidyl-1D-myo-inositol 3,5-bisphosphate => 1-Phosphatidyl-1D-myo-inositol 3-phosphate. 1-Phosphatidyl-1D-myo-inositol 3,5-bisphosphate + H2O <=> 1-Phosphatidyl-1D-myo-inositol 3-phosphate + Orthophosphate (R12124, EC 3.1.3.-). Catalysed by phosphatidylinositol 3,5-bisphosphate 5-phosphatase: 123552193.
1-Phosphatidyl-1D-myo-inositol 4-phosphate => 1-Phosphatidyl-D-myo-inositol. 1-Phosphatidyl-1D-myo-inositol 4-phosphate + H2O <=> 1-Phosphatidyl-D-myo-inositol + Orthophosphate (R11680, EC 3.1.3.-). Catalysed by phosphatidylinositol 4-phosphatase: 123549508; phosphatidylinositol 4-phosphatase: 123546584.
D-myo-Inositol 1,4,5-trisphosphate => 1D-myo-Inositol 1,4-bisphosphate. D-myo-Inositol 1,4,5-trisphosphate + H2O <=> 1D-myo-Inositol 1,4-bisphosphate + Orthophosphate (R03394, EC 3.1.3.56). Catalysed by inositol polyphosphate 5-phosphatase INPP5A: 128559613; inositol polyphosphate 5-phosphatase INPP5J/K: 123535498.
1D-myo-Inositol 1,4-bisphosphate => myo-Inositol 4-phosphate. 1D-myo-Inositol 1,4-bisphosphate + H2O <=> myo-Inositol 4-phosphate + Orthophosphate (R03393, EC 3.1.3.57). Catalysed by inositol polyphosphate 1-phosphatase: 123531621.
myo-Inositol 4-phosphate => myo-Inositol. myo-Inositol 4-phosphate + H2O <=> myo-Inositol + Orthophosphate (R01186, EC 3.1.3.25). Catalysed by myo-inositol-1(or 4)-monophosphatase: 123549515.
D-myo-Inositol 1,4,5-trisphosphate => 1D-myo-Inositol 1,4,5,6-tetrakisphosphate. ATP + D-myo-Inositol 1,4,5-trisphosphate <=> ADP + 1D-myo-Inositol 1,4,5,6-tetrakisphosphate (R05800, EC 2.7.1.151). Catalysed by inositol-polyphosphate multikinase: 123565033.
1D-myo-Inositol 1,4,5,6-tetrakisphosphate => 1D-myo-Inositol 1,3,4,5,6-pentakisphosphate. ATP + 1D-myo-Inositol 1,4,5,6-tetrakisphosphate <=> ADP + 1D-myo-Inositol 1,3,4,5,6-pentakisphosphate (R05801, EC 2.7.1.151). Catalysed by inositol-polyphosphate multikinase: 123565033.
1D-myo-Inositol 1,3,4,5-tetrakisphosphate => D-myo-Inositol 1,4,5-trisphosphate. 1D-myo-Inositol 1,3,4,5-tetrakisphosphate + H2O <=> D-myo-Inositol 1,4,5-trisphosphate + Orthophosphate (R03434, EC 3.1.3.62). Catalysed by multiple inositol-polyphosphate phosphatase / 2,3-bisphosphoglycerate 3-phosphatase: 123563158, 123565003.
1D-myo-Inositol 1,3,4-trisphosphate => 1D-myo-Inositol 1,3,4,5-tetrakisphosphate. ATP + 1D-myo-Inositol 1,3,4-trisphosphate <=> ADP + 1D-myo-Inositol 1,3,4,5-tetrakisphosphate (R03428, EC 2.7.1.159). Catalysed by inositol-1,3,4-trisphosphate 5/6-kinase / inositol-tetrakisphosphate 1-kinase: 123531371.
Phytic acid => 1-Diphosinositol pentakisphosphate. ATP + Phytic acid <=> ADP + 1-Diphosinositol pentakisphosphate (R05799, EC 2.7.4.24). Catalysed by inositol-hexakisphosphate/diphosphoinositol-pentakisphosphate 1-kinase: 123534731.
5-PP-InsP5 => 1D-myo-Inositol 1,5-bis(diphosphate) 2,3,4,6-tetrakisphosphate. ATP + 5-PP-InsP5 <=> ADP + 1D-myo-Inositol 1,5-bis(diphosphate) 2,3,4,6-tetrakisphosphate (R08964, EC 2.7.4.24). Catalysed by inositol-hexakisphosphate/diphosphoinositol-pentakisphosphate 1-kinase: 123534731.
1D-myo-Inositol 3,4,5,6-tetrakisphosphate <=> 1D-myo-Inositol 1,3,4,5,6-pentakisphosphate. ATP + 1D-myo-Inositol 3,4,5,6-tetrakisphosphate <=> ADP + 1D-myo-Inositol 1,3,4,5,6-pentakisphosphate (R03479, EC 2.7.1.134). Catalysed by inositol-1,3,4-trisphosphate 5/6-kinase / inositol-tetrakisphosphate 1-kinase: 123531371.
1D-chiro-Inositol <=> 1-Keto-D-chiro-inositol. 1D-chiro-Inositol + NAD+ <=> 1-Keto-D-chiro-inositol + NADH + H+ (R09951, EC 1.1.1.369). Catalysed by myo-inositol 2-dehydrogenase / D-chiro-inositol 1-dehydrogenase: 123554641.

This pathway is Inositol phosphate metabolism - Mercenaria mercenaria (northern quahog).
KEGG pathway mmer00562
Class: Metabolism > Carbohydrate metabolism

Modules complete in this genome
Inositol phosphate metabolism, Ins(1,3,4,5)P4 => Ins(1,3,4)P3 => myo-inositol (M00131)
Inositol phosphate metabolism, Ins(1,3,4)P3 => phytate (M00132)
